Histidine biosynthesis in Athalassotoga saccharophila NAS-01

Genome GCF_009936215.1 (Thermotogota); 1 of 11 orthologous groups present.

- PrsA, Phosphoribosylpyrophosphate synthetase (COG0462; EC 2.7.6.1): ATHSA_RS05570 (WP_161848147.1, 313 aa)
  D-ribose 5-phosphate + ATP = 5-phospho-alpha-D-ribose 1-diphosphate + AMP + H(+)
Not found in this genome: HisG (COG0040), HisI2 (COG0140), HisI1 (COG0139), HisA (COG0106), HisF (COG0107), HisH (COG0118), HisB2 (COG0131), HisB1/GmhB (COG0241), HIS2 (COG1387), HisD (COG0141)
